Organism: Leptospira idonii. Proteins placed by automatic annotation (unreviewed entries).

Member: UDP-glucose 4-epimerase (EC 5.1.3.2). Genes: galE (EHS15_10260, A0A4V3JXY0)
  UDP-alpha-D-glucose = UDP-alpha-D-galactose [RHEA:22168]

Pathway: galactose metabolism (carbohydrate metabolism) in Leptospira idonii.
